Chorismate biosynthesis in Paraburkholderia phytofirmans PsJN

Class: Metabolic intermediate biosynthesis. Proteins placed by automatic annotation (unreviewed entries).

Sub-pathway: chorismate from D-erythrose 4-phosphate and phosphoenolpyruvate
Step 1 of 7: 3-deoxy-7-phosphoheptulonate synthase (EC 2.5.1.54). Genes: Bphyt_0725 (B2SXB0), Bphyt_4683 (B2TDL1)
  D-erythrose 4-phosphate + phosphoenolpyruvate + H2O = 7-phospho-2-dehydro-3-deoxy-D-arabino-heptonate + phosphate [RHEA:14717]
Step 2 of 7: 3-dehydroquinate synthase (EC 4.2.3.4). Genes: aroB (Bphyt_3597, B2T704)
  7-phospho-2-dehydro-3-deoxy-D-arabino-heptonate = 3-dehydroquinate + phosphate [RHEA:21968]
Step 3 of 7: 3-dehydroquinate dehydratase (EC 4.2.1.10). Genes: aroQ (Bphyt_3425, B2SYT0), aroQ (Bphyt_4568, B2TD27), aroQ (Bphyt_4106, B2TEG9), aroQ (Bphyt_5818, B2TGI2)
  3-dehydroquinate = 3-dehydroshikimate + H2O [RHEA:21096]
Step 4 of 7: shikimate dehydrogenase (NADP(+)) (EC 1.1.1.25). Genes: aroE (Bphyt_3419, B2SYS4), aroE (Bphyt_4569, B2TD28), aroE (Bphyt_5512, B2TGM1)
  shikimate + NADP(+) = 3-dehydroshikimate + NADPH + H(+) [RHEA:17737]
Step 5 of 7: shikimate kinase (EC 2.7.1.71). Genes: aroK (Bphyt_2697, B2SY13), aroK (Bphyt_3598, B2T705)
  shikimate + ATP = 3-phosphoshikimate + ADP + H(+) [RHEA:13121]
